Urate degradation in Corythaeola cristata

Class: Purine metabolism. Proteins placed by automatic annotation (unreviewed entries).

Sub-pathway: (S)-allantoin from urate
Step 1 of 3: factor independent urate hydroxylase (EC 1.7.3.3). Genes: Uox (CORCRI_R11587, A0A851LED3)
  urate + O2 + H2O = 5-hydroxyisourate + H2O2 [RHEA:21368]
